Heme A biosynthesis in Leisingera methylohalidivorans DSM 14336

Class: Porphyrin-containing compound metabolism. Proteins placed by automatic annotation (unreviewed entries).

Sub-pathway: heme A from heme O
Step 1 of 1: heme a synthase (EC 1.17.99.9). Genes: ctaA (METH_09730, V9VVL1)
  Fe(II)-heme o + 2 A + H2O = Fe(II)-heme a + 2 AH2 [RHEA:63388]
